Tryptophan metabolism - Hwangdonia lutea
KEGG pathway hws00380
Organism: Hwangdonia lutea (Prokaryotes > Bacteria > Bacteroidota > Hwangdonia)
The steps and any description are KEGG's general ones. This genome's genes are matched to them by orthology.
Only part of this genome's gene assignments is listed here.
Class: Metabolism > Amino acid metabolism

Reactions
* L-Tryptophan => L-Formylkynurenine. L-Tryptophan + Oxygen <=> L-Formylkynurenine (R00678, EC 1.13.11.11). Catalysed by tryptophan 2,3-dioxygenase: RNZ46_05575.
* 3-Hydroxy-L-kynurenine => 3-Hydroxyanthranilate. 3-Hydroxy-L-kynurenine + H2O <=> 3-Hydroxyanthranilate + L-Alanine (R02668, EC 3.7.1.3). Catalysed by kynureninase: kynU (RNZ46_10205).
* L-Formylkynurenine => Formylanthranilate. L-Formylkynurenine + H2O <=> Formylanthranilate + L-Alanine (R03936, EC 3.7.1.3). Catalysed by kynureninase: kynU.
* L-Kynurenine => Anthranilate. L-Kynurenine + H2O <=> Anthranilate + L-Alanine (R00987, EC 3.7.1.3). Catalysed by kynureninase: kynU.
* 2-Oxoadipate => Glutaryl-CoA. 2-Oxoadipate + CoA + NAD+ <=> Glutaryl-CoA + CO2 + NADH + H+ (R01933, EC 1.2.1.-). Catalysed by dihydrolipoyl dehydrogenase: lpdA (RNZ46_01840), lpdA (RNZ46_01945); 2-oxoglutarate dehydrogenase E2 component (dihydrolipoamide succinyltransferase): odhB (RNZ46_08485).
